Pathway: Valine, leucine and isoleucine biosynthesis - Actinobacillus equuli subsp. equuli
KEGG pathway aeu00290
Organism: Actinobacillus equuli subsp. equuli (Prokaryotes > Bacteria > other Gammaproteobacteria > Actinobacillus)
Projected from a reference pathway through KEGG orthologs, so not all of it need apply to this organism.
Class: Metabolism > Amino acid metabolism

Valine/isoleucine biosynthesis, pyruvate => valine / 2-oxobutanoate => isoleucine (module M00019, complete in this genome)
Step 1: Pyruvate => (S)-2-Acetolactate. (S)-2-Acetolactate + CO2 <=> 2 Pyruvate (R00226, EC 2.2.1.6). Catalysed by acetolactate synthase I/II/III large subunit: ACEE_06945, ACEE_03415; acetolactate synthase I/III small subunit: ilvH (ACEE_03410); acetolactate synthase II small subunit: ACEE_06950.
Step 2: (S)-2-Acetolactate <=> 3-Hydroxy-3-methyl-2-oxobutanoic acid (R05071, EC 1.1.1.86). Catalysed by ketol-acid reductoisomerase: ACEE_08045.
Step 3: 3-Hydroxy-3-methyl-2-oxobutanoic acid <=> (R)-2,3-Dihydroxy-3-methylbutanoate. (R)-2,3-Dihydroxy-3-methylbutanoate + NADP+ <=> 3-Hydroxy-3-methyl-2-oxobutanoic acid + NADPH + H+ (R04440, EC 1.1.1.86). Catalysed by ketol-acid reductoisomerase: ACEE_08045.
Alternative to steps 2-3: (S)-2-Acetolactate => (R)-2,3-Dihydroxy-3-methylbutanoate. (R)-2,3-Dihydroxy-3-methylbutanoate + NADP+ <=> (S)-2-Acetolactate + NADPH + H+ (R04439, EC 1.1.1.86). Catalysed by ketol-acid reductoisomerase: ACEE_08045.
Step 4: (R)-2,3-Dihydroxy-3-methylbutanoate => 3-Methyl-2-oxobutanoic acid. (R)-2,3-Dihydroxy-3-methylbutanoate <=> 3-Methyl-2-oxobutanoic acid + H2O (R04441, EC 4.2.1.9). Catalysed by dihydroxy-acid dehydratase: ACEE_06960.
Step 5: 3-Methyl-2-oxobutanoic acid => L-Valine. L-Valine + 2-Oxoglutarate <=> 3-Methyl-2-oxobutanoic acid + L-Glutamate (R01214, EC 2.6.1.42). Catalysed by branched-chain amino acid aminotransferase: ACEE_07090.
Step 6: New starting compound: 2-Oxobutanoate => (S)-2-Aceto-2-hydroxybutanoate. Pyruvate + 2-Oxobutanoate <=> (S)-2-Aceto-2-hydroxybutanoate + CO2 (R08648, EC 2.2.1.6). Catalysed by acetolactate synthase I/II/III large subunit: ACEE_06945, ACEE_03415; acetolactate synthase I/III small subunit: ilvH; acetolactate synthase II small subunit: ACEE_06950.
Step 7: (S)-2-Aceto-2-hydroxybutanoate <=> (R)-3-Hydroxy-3-methyl-2-oxopentanoate (R05069, EC 1.1.1.86). Catalysed by ketol-acid reductoisomerase: ACEE_08045.
Step 8: (R)-3-Hydroxy-3-methyl-2-oxopentanoate <=> (R)-2,3-Dihydroxy-3-methylpentanoate. (R)-2,3-Dihydroxy-3-methylpentanoate + NADP+ <=> (R)-3-Hydroxy-3-methyl-2-oxopentanoate + NADPH + H+ (R05068, EC 1.1.1.86). Catalysed by ketol-acid reductoisomerase: ACEE_08045.
Step 9: (R)-2,3-Dihydroxy-3-methylpentanoate => (S)-3-Methyl-2-oxopentanoic acid. (R)-2,3-Dihydroxy-3-methylpentanoate <=> (S)-3-Methyl-2-oxopentanoic acid + H2O (R05070, EC 4.2.1.9). Catalysed by dihydroxy-acid dehydratase: ACEE_06960.
Step 10: (S)-3-Methyl-2-oxopentanoic acid => L-Isoleucine. L-Isoleucine + 2-Oxoglutarate <=> (S)-3-Methyl-2-oxopentanoic acid + L-Glutamate (R02199, EC 2.6.1.42). Catalysed by branched-chain amino acid aminotransferase: ACEE_07090.

Leucine biosynthesis, 2-oxoisovalerate => 2-oxoisocaproate (module M00432, complete in this genome)
Step 1: 3-Methyl-2-oxobutanoic acid + Acetyl-CoA => alpha-Isopropylmalate. alpha-Isopropylmalate + CoA <=> Acetyl-CoA + 3-Methyl-2-oxobutanoic acid + H2O (R01213, EC 2.3.3.13). Catalysed by 2-isopropylmalate synthase: ACEE_05500.
Step 2: alpha-Isopropylmalate <=> (2R,3S)-3-Isopropylmalate. alpha-Isopropylmalate <=> 2-Isopropylmaleate + H2O (R03968, EC 4.2.1.33). Catalysed by 3-isopropylmalate/(R)-2-methylmalate dehydratase large subunit: ACEE_06640; 3-isopropylmalate/(R)-2-methylmalate dehydratase small subunit: leuD (ACEE_06645). Then: (2R,3S)-3-Isopropylmalate <=> 2-Isopropylmaleate + H2O (R04001, EC 4.2.1.33). Catalysed by 3-isopropylmalate/(R)-2-methylmalate dehydratase large subunit: ACEE_06640; 3-isopropylmalate/(R)-2-methylmalate dehydratase small subunit: leuD.
Step 3: (2R,3S)-3-Isopropylmalate => 4-Methyl-2-oxopentanoate. (2R,3S)-3-Isopropylmalate + NAD+ <=> (2S)-2-Isopropyl-3-oxosuccinate + NADH + H+ (R04426, EC 1.1.1.85). Catalysed by 3-isopropylmalate dehydrogenase: ACEE_02595. Then: 4-Methyl-2-oxopentanoate + CO2 <=> (2S)-2-Isopropyl-3-oxosuccinate (R01652). Non-enzymatic.

Isoleucine biosynthesis, pyruvate => 2-oxobutanoate (module M00535, partly present)
Step 1: Pyruvate => (R)-2-Methylmalate. Reaction R07399. No gene is listed for this step.
Step 2: (R)-2-Methylmalate => 2-Methylmaleate. (R)-2-Methylmalate <=> 2-Methylmaleate + H2O (R03896, EC 4.2.1.35). Catalysed by 3-isopropylmalate/(R)-2-methylmalate dehydratase large subunit: ACEE_06640; 3-isopropylmalate/(R)-2-methylmalate dehydratase small subunit: leuD.
Step 3: 2-Methylmaleate => D-erythro-3-Methylmalate. 2-Methylmaleate + H2O <=> D-erythro-3-Methylmalate (R03898, EC 4.2.1.35). Catalysed by 3-isopropylmalate/(R)-2-methylmalate dehydratase large subunit: ACEE_06640; 3-isopropylmalate/(R)-2-methylmalate dehydratase small subunit: leuD.
Step 4: D-erythro-3-Methylmalate => 2-Oxobutanoate. 2-Oxobutanoate + CO2 + NADH + H+ <=> D-erythro-3-Methylmalate + NAD+ (R00994, EC 1.1.1.85). Catalysed by 3-isopropylmalate dehydrogenase: ACEE_02595.

Further reactions
L-Threonine => 2-Oxobutanoate. L-Threonine <=> 2-Oxobutanoate + Ammonia (R00996, EC 4.3.1.19). Catalysed by threonine dehydratase: ACEE_10685.
3-Methyl-2-oxobutanoic acid <=> L-Valine. L-Valine + Pyruvate <=> 3-Methyl-2-oxobutanoic acid + L-Alanine (R01215, EC 2.6.1.66). Catalysed by alanine-synthesizing transaminase: ACEE_01015.
L-Leucine <=> 4-Methyl-2-oxopentanoate. L-Leucine + 2-Oxoglutarate <=> 4-Methyl-2-oxopentanoate + L-Glutamate (R01090, EC 2.6.1.42). Catalysed by branched-chain amino acid aminotransferase: ACEE_07090.

Modules complete in this genome
Valine/isoleucine biosynthesis, pyruvate => valine / 2-oxobutanoate => isoleucine (M00019)
Isoleucine biosynthesis, threonine => 2-oxobutanoate => isoleucine (M00570)
Leucine biosynthesis, 2-oxoisovalerate => 2-oxoisocaproate (M00432)
